S phase

Organism: Humulus lupulus
Source: Plant Reactome R-HLH-9675781; GO: mitotic S phase (GO:0000084)

Inferred computationally, by protein orthology, from the curated rice pathway; names of forms and residue numbers follow that pathway's proteins.

Part of: Mitosis
Child pathways:
- Synthesis of DNA

Members (sub-pathways included) (13): HUMLU_hap_000006F_055.g1.t1, HUMLU_hap_000842F_011.g2.t2, HUMLU_hap_000879F_010.g1.t1, HUMLU_hap_000879F_013.g7.t1, HUMLU_hap_001541F_002.g4.t2, HUMLU_hap_002137F.g1.t1, HUMLU_hap_003799F.g2.t1, HUMLU_hap_003985F_003.g1.t2, HUMLU_hap_004296F_003.g3.t3, HUMLU_hap_004775F.g1.t2, HUMLU_hap_005485F.g2.t1, HUMLU_hap_005485F.g3.t1, HUMLU_hap_006262F.g2.t1